A KEGG organism pathway
Organism: Macrotis lagotis (bilby) (Eukaryotes > Animals > Mammals > other Metatheria)
Derived from the reference map by orthology, which does not show that the pathway is active here.
Only part of this genome's gene assignments is listed here.

## Reactions
2-trans,6-trans-Farnesal => Farnesoic acid. 2-trans,6-trans-Farnesal + NAD+ + H2O <=> Farnesoic acid + NADH + H+ (R08146, EC 1.2.1.3). Catalysed by aldehyde dehydrogenase (NAD+): ALDH3A2 (141488842), ALDH1B1 (141500408), ALDH2 (141501607).

This pathway is Insect hormone biosynthesis - Macrotis lagotis (bilby).
KEGG pathway mlao00981
Class: Metabolism > Metabolism of terpenoids and polyketides
